Acetyl-CoA biosynthesis in Saccharothrix texasensis

Class: Metabolic intermediate biosynthesis. Proteins placed by automatic annotation (unreviewed entries).

Sub-pathway: acetyl-CoA from acetate
Step 1 of 2: acetate kinase (EC 2.7.2.1). Genes: ackA (EDD40_0304, A0A3N1GXW9), ackA (EDD40_1706, A0A3N1H1V8)
  acetate + ATP = acetyl phosphate + ADP [RHEA:11352]
